Pyridoxine 5'-phosphate biosynthesis in Mycolicibacterium tusciae

Class: Cofactor biosynthesis. Proteins placed by automatic annotation (unreviewed entries).

Sub-pathway: pyridoxine 5'-phosphate from D-erythrose 4-phosphate
Step 3 of 5: phosphoserine transaminase (EC 2.6.1.52). Genes: serC (BST47_22145, A0A1X0JIJ9)
  4-(phosphooxy)-L-threonine + 2-oxoglutarate = (R)-3-hydroxy-2-oxo-4-phosphooxybutanoate + L-glutamate [RHEA:16573]
  O-phospho-L-serine + 2-oxoglutarate = 3-phosphooxypyruvate + L-glutamate [RHEA:14329]
